Organism: Populus trichocarpa
Source: MapMan bin assignment (PLAZA 5.0)

Nucleobase cation transporter (1):
- LOC18100106 (purine-uracil permease NCS1)

MapMan bin: Solute transport > carrier-mediated transport > APC superfamily > NCS-1 family
Identifier: 24.2.3.2
Parent bin: Solute transport > carrier-mediated transport > APC superfamily
Child terms with annotated genes: Solute transport > carrier-mediated transport > APC superfamily > NCS-1 family > nucleobase cation transporter (PLUTO) (1)
